External stimuli response > drought > stomatal closure signalling > calcium sensor (CAS)
Gossypium hirsutum, MapMan bin assignment (PLAZA 5.0)

Identifier: 26.5.1.2
Parent bin: External stimuli response > drought > stomatal closure signalling

Genes assigned to this bin (2):
- Gohir.A07G057100
- Gohir.D07G061400
